Organism: Klebsiella michiganensis KCTC 1686. Proteins placed by automatic annotation (unreviewed entries).

Sub-pathway: CTP from cytidine
Step 1 of 3: uridine/cytidine kinase (EC 2.7.1.48). Genes: udk (KOX_25245, A0A0H3HC16)
  cytidine + ATP = CMP + ADP + H(+) [RHEA:24674]
  uridine + ATP = UMP + ADP + H(+) [RHEA:16825]

Pathway: CTP biosynthesis via salvage pathway (pyrimidine metabolism) in Klebsiella michiganensis KCTC 1686.
